MapMan bin: Amino acid metabolism > biosynthesis > shikimate family > shikimate pathway > 3-dehydroquinate dehydratase and shikimate dehydrogenase
Species: Triticum dicoccoides
Database: MapMan bin assignment (PLAZA 5.0)
Identifier: 4.1.5.1.3
Parent bin: Amino acid metabolism > biosynthesis > shikimate family > shikimate pathway

Genes assigned to this bin (4):
LOC119276027, TRIDC5AG014870, LOC119268118, TRIDC5BG016930
